One subsystem of EMBL GEMs Lishizhenia tianjinensis CGMCC 1 7005, a genome-scale metabolic model of Lishizhenia tianjinensis CGMCC 1 7005: 3 reactions and 3 genes.
The model file names no subsystems; reactions are grouped by the subsystem or pathway that their identifiers have in BiGG, VMH, KEGG or MetaCyc, so a group may be only a fragment of its pathway.

reaction | equation | compartment | EC | gene rule | PMID
Aminoacetaldehyde oxidation | Aminoacetaldehyde + H2O + NAD+ -> Glycine + 2 H+ + NADH | cytosol | - | WP_090244679.1 | -
Thiosulfate Reductase | 2 Reduced glutathione + Thiosulfate <-> Oxidized glutathione + Hydrogen sulfide + Sulfite | cytosol | 2.8.1.3 | - | -
Sulfite reductase (NADPH2) | 5 H+ + 3 NADPH + Sulfite -> 3 H2O + Hydrogen sulfide + 3 NADP+ | cytosol | 1.8.1.2 | WP_090246612.1 and WP_090251143.1 | -

Genes: WP_090244679.1, WP_090246612.1, WP_090251143.1

Subsystem: Sulfur metabolism